Pathway: Galactose metabolism - Marinomonas posidonica
KEGG pathway mpc00052
Organism: Marinomonas posidonica (Prokaryotes > Bacteria > other Gammaproteobacteria > Marinomonas)
Derived from the reference map by orthology, which does not show that the pathway is active here.
Only part of this genome's gene assignments is listed here.
Class: Metabolism > Carbohydrate metabolism

Reactions:
  D-Galactose <=> alpha-D-Galactose (R10619, EC 5.1.3.3). Catalysed by aldose 1-epimerase: Mar181_1372.
  alpha-D-Glucose <=> alpha-D-Glucose 6-phosphate. ATP + alpha-D-Glucose <=> ADP + alpha-D-Glucose 6-phosphate (R01786, EC 2.7.1.2). Catalysed by glucokinase: Mar181_2834.
  Galactan => D-Galactose. Galactan + H2O <=> D-Galactose + Galactan (R01105, EC 3.2.1.23). Catalysed by beta-galactosidase: Mar181_1923.
  alpha-D-Galactosyl-(1->3)-1D-myo-inositol <=> D-Galactose + myo-Inositol. alpha-D-Galactosyl-(1->3)-1D-myo-inositol + H2O <=> myo-Inositol + D-Galactose (R01194, EC 3.2.1.22). Catalysed by alpha-galactosidase: Mar181_1929.
  Raffinose => Sucrose. Raffinose + H2O <=> D-Galactose + Sucrose (R01103, EC 3.2.1.22). Catalysed by alpha-galactosidase: Mar181_1929.
  Melibiose => D-Galactose + D-Glucose. Melibiose + H2O <=> D-Galactose + D-Glucose (R01101, EC 3.2.1.22). Catalysed by alpha-galactosidase: Mar181_1929.
  Stachyose => D-Galactose + Raffinose. Stachyose + H2O <=> Raffinose + D-Galactose (R03634, EC 3.2.1.22). Catalysed by alpha-galactosidase: Mar181_1929.
  D-Gal alpha 1->6D-Gal alpha 1->6D-Glucose => Melibiose + D-Galactose. D-Gal alpha 1->6D-Gal alpha 1->6D-Glucose + H2O <=> D-Galactose + Melibiose (R05549, EC 3.2.1.22). Catalysed by alpha-galactosidase: Mar181_1929.
  3-beta-D-Galactosyl-sn-glycerol <=> Glycerol + D-Galactose. 3-beta-D-Galactosyl-sn-glycerol + H2O <=> D-Galactose + Glycerol (R01104, EC 3.2.1.22). Catalysed by alpha-galactosidase: Mar181_1929.
  Epimelibiose <=> D-Mannose + D-Galactose. Epimelibiose + H2O <=> D-Mannose + D-Galactose (R01329, EC 3.2.1.22). Catalysed by alpha-galactosidase: Mar181_1929.
  Melibiitol <=> D-Sorbitol + D-Galactose. Melibiitol + H2O <=> D-Sorbitol + D-Galactose (R02926, EC 3.2.1.22). Catalysed by alpha-galactosidase: Mar181_1929.
